N-acetylmuramate degradation in Flavivirga aquatica

Class: Amino-sugar metabolism. Proteins placed by automatic annotation (unreviewed entries).

Member: N-acetylmuramic acid 6-phosphate etherase (EC 4.2.1.126). Genes: murQ (A8C32_06205, A0A1E5SI86)
  N-acetyl-D-muramate 6-phosphate + H2O = N-acetyl-D-glucosamine 6-phosphate + (R)-lactate [RHEA:26410]
